Proline biosynthesis in Thermoproteus tenax Kra 1

Genome GCF_000253055.1 (Crenarchaeota); 2 of 4 orthologous groups present.

- ProC, Pyrroline-5-carboxylate reductase (COG0345; EC 1.5.1.2): TTX_RS08355 (WP_014127605.1, 246 aa)
- OCDMu, Ornithine cyclodeaminase (COG2423; EC 4.3.1.12): TTX_RS02985 (WP_014126535.1, 317 aa), TTX_RS10015 (WP_014127936.1, 289 aa)
Not found in this genome: ProB (COG0263), ProA (COG0014)
